L-histidine biosynthesis in Haloquadratum walsbyi DSM 16790

Class: Amino-acid biosynthesis. Proteins placed by automatic annotation (unreviewed entries).

Sub-pathway: L-histidine from 5-phospho-alpha-D-ribose 1-diphosphate
Step 5 of 9: imidazole glycerol-phosphate synthase (EC 4.3.2.10); glutaminase (EC 3.5.1.2). Genes: hisH (HQ_1384A, Q18KD9)
  5-[(5-phospho-1-deoxy-D-ribulos-1-ylimino)methylamino]-1-(5-phospho-beta-D-ribosyl)imidazole-4-carboxamide + L-glutamine = D-erythro-1-(imidazol-4-yl)glycerol 3-phosphate + 5-amino-1-(5-phospho-beta-D-ribosyl)imidazole-4-carboxamide + L-glutamate + H(+) [RHEA:24793]
  L-glutamine + H2O = L-glutamate + NH4(+) [RHEA:15889]
Step 9 of 9: histidinol dehydrogenase (EC 1.1.1.23). Genes: hisD (HQ_2720A, Q18GR8)
  L-histidinol + 2 NAD(+) + H2O = L-histidine + 2 NADH + 3 H(+) [RHEA:20641]
